One subsystem of EMBL GEMs Vibrio nigripulchritudo SFn1, a genome-scale metabolic model of Vibrio nigripulchritudo SFn1: 7 reactions and 11 genes.
The model file names no subsystems; reactions are grouped by the subsystem or pathway that their identifiers have in BiGG, VMH, KEGG or MetaCyc, so a group may be only a fragment of its pathway.

- Isocitrate => Glyoxylate + Succinate in the cytosol. Isocitrate lyase (EC 4.1.3.1), encoded by WP_022550556.1.
- Acetyl-CoA + Glyoxylate + H2O => CoA + H+ + L-Malate in the cytosol. Malate synthase (EC 2.3.3.9), encoded by WP_022550555.1 or WP_022609596.1.
- L-Malate + NAD+ => CO2 + NADH + Pyruvate in the cytosol. Malic enzyme (NAD) (EC 1.1.1.39), encoded by WP_022550266.1 or WP_022551982.1.
- H2O + Diphosphate => H+ + 2 Phosphate in the cytosol. Inorganic diphosphatase (EC 3.6.1.1), encoded by QMG91_RS10295 [WP_004399521_1] or WP_022549547.1 or WP_022549737.1 or WP_022551649.1.
- H2O + Inorganic triphosphate => H+ + Phosphate + Diphosphate in the cytosol. Inorganic triphosphatase (EC 3.6.1.25), encoded by WP_022549547.1 or WP_022549737.1.
- CO2 + H2O + Phosphoenolpyruvate => H+ + Oxaloacetate + Phosphate in the cytosol. Phosphoenolpyruvate carboxylase (EC 4.1.1.31), encoded by WP_022551978.1.
- ATP + Oxaloacetate => ADP + CO2 + Phosphoenolpyruvate in the cytosol. Phosphoenolpyruvate carboxykinase (EC 4.1.1.49), encoded by pckA [WP_004404482_1].

Subsystem: Anaplerotic Reactions